Target: Abtb2
Organism: Mus musculus (translated from human by orthology)
Identifier: Q7TQI7
Protein name: Ankyrin repeat and BTB/POZ domain-containing protein 2

Regulation collected from pathway and interaction resources:
- Ar (Androgen receptor) regulates transcription of Abtb2 [HTRIdb; PMID 20610535]
- Foxp3 (Forkhead box protein P3) regulates transcription of Abtb2 [HTRIdb; PMID 20554955]
- Binding partners, no direction known: Cul3 [BioGRID, HPRD; PMID 36936774, 18429817, 18459963]; Dntt [HPRD, Lit-BM-17; PMID 18429817]